Pathway: Mismatch repair - Phycicoccus sp. HDW14
KEGG pathway phw03430
Organism: Phycicoccus sp. HDW14 (Prokaryotes > Bacteria > Actinomycetota > Phycicoccus)
Projected from a reference pathway through KEGG orthologs, so not all of it need apply to this organism.
Class: Genetic Information Processing > Replication and repair

[Genes]
- pcrA (G7075_11420): DNA helicase PcrA [K03657; EC 5.6.2.4]
- G7075_01450: exodeoxyribonuclease VII large subunit [K03601; EC 3.1.11.6]
- G7075_01440: exodeoxyribonuclease VII small subunit [K03602; EC 3.1.11.6]
- G7075_06335: single-stranded DNA-binding protein [K03111]
- G7075_09555: single-stranded DNA-binding protein [K03111]
- dnaE (G7075_04990): DNA polymerase III subunit alpha [K02337; EC 2.7.7.7]
- dnaN (G7075_16710): DNA polymerase III subunit beta [K02338; EC 2.7.7.7]
- holA (G7075_08655): DNA polymerase III subunit delta [K02340; EC 2.7.7.7]
- G7075_19560: DNA polymerase III subunit delta' [K02341; EC 2.7.7.7]
- G7075_14970: 3'-5' exonuclease [K02342; EC 2.7.7.7]
- ligA (G7075_03015): NAD-dependent DNA ligase LigA [K01972; EC 6.5.1.2]
- G7075_16605: DNA adenine methylase [K06223; EC 2.1.1.72]
